Organism: Solanum tuberosum
Source: MapMan bin assignment (Mercator4 v7, UniTato)

Genes assigned to this bin (1):
- Soltu.DM.06G019680

MapMan bin: RNA biosynthesis > RNA polymerase II-dependent transcription > transcription co-activation > TAF module shared with SAGA/TFIId complexes > component *(TAF5)
Identifier: 14.3.4.1.1
Parent bin: RNA biosynthesis > RNA polymerase II-dependent transcription > transcription co-activation > TAF module shared with SAGA/TFIId complexes
